Pathway: Pyrimidine metabolism - Saccharomyces paradoxus
KEGG pathway spao00240
Organism: Saccharomyces paradoxus (Eukaryotes > Fungi > Ascomycetes > Saccharomycetes)
Derived from the reference map by orthology, which does not show that the pathway is active here.
Class: Metabolism > Nucleotide metabolism

De novo pyrimidine biosynthesis, glutamine (+ PRPP) => UMP (module M00051, complete in this genome)
1) L-Glutamine => Carbamoyl phosphate. 2 ATP + L-Glutamine + HCO3- + H2O <=> 2 ADP + Orthophosphate + L-Glutamate + Carbamoyl phosphate (R00575, EC 6.3.5.5). Catalysed by carbamoyl-phosphate synthase large subunit: SPAR_J02880; carbamoyl-phosphate synthase small subunit: SPAR_O04130; carbamoyl-phosphate synthase / aspartate carbamoyltransferase: SPAR_J00800.
2) Carbamoyl phosphate => N-Carbamoyl-L-aspartate. Carbamoyl phosphate + L-Aspartate <=> Orthophosphate + N-Carbamoyl-L-aspartate (R01397, EC 2.1.3.2). Catalysed by carbamoyl-phosphate synthase / aspartate carbamoyltransferase: SPAR_J00800.
3) N-Carbamoyl-L-aspartate <=> (S)-Dihydroorotate. (S)-Dihydroorotate + H2O <=> N-Carbamoyl-L-aspartate (R01993, EC 3.5.2.3). Catalysed by dihydroorotase: SPAR_L04250.
4) (S)-Dihydroorotate <=> Orotate. (S)-Dihydroorotate + Fumarate <=> Orotate + Succinate (R01867, EC 1.3.98.1). Catalysed by dihydroorotate dehydrogenase (fumarate): SPAR_K00080.
5) Orotate + 5-Phospho-alpha-D-ribose 1-diphosphate <=> Orotidine 5'-phosphate. Orotidine 5'-phosphate + Diphosphate <=> Orotate + 5-Phospho-alpha-D-ribose 1-diphosphate (R01870, EC 2.4.2.10). Catalysed by orotate phosphoribosyltransferase: SPAR_M00280, SPAR_M03860.
6) Orotidine 5'-phosphate => UMP. Orotidine 5'-phosphate <=> UMP + CO2 (R00965, EC 4.1.1.23). Catalysed by orotidine-5'-phosphate decarboxylase: SPAR_E00490.

Pyrimidine deoxyribonucleotide biosynthesis, UDP => dTTP (module M00938, complete in this genome)
1) UDP => dUDP. dUDP + Thioredoxin disulfide + H2O <=> Thioredoxin + UDP (R02018, EC 1.17.4.1). Catalysed by ribonucleoside-diphosphate reductase subunit M1: SPAR_E01450, SPAR_I00980; ribonucleoside-diphosphate reductase subunit M2: SPAR_G03940, SPAR_J01710.
2) dUDP <=> dUTP. ATP + dUDP <=> ADP + dUTP (R02331, EC 2.7.4.6). Catalysed by nucleoside-diphosphate kinase: SPAR_K01440.
3) dUTP => dUMP. dUTP + H2O <=> dUMP + Diphosphate (R02100, EC 3.6.1.23). Catalysed by dUTP diphosphatase: SPAR_B03480.
4) dUMP => dTMP. dUMP + 5,10-Methylenetetrahydrofolate <=> Dihydrofolate + dTMP (R02101, EC 2.1.1.45). Catalysed by thymidylate synthase: SPAR_O02110.
5) dTMP => dTDP. ATP + dTMP <=> ADP + dTDP (R02094, EC 2.7.4.9). Catalysed by dTMP kinase: SPAR_J02390.
6) dTDP <=> dTTP. ATP + dTDP <=> ADP + dTTP (R02093, EC 2.7.4.6). Catalysed by nucleoside-diphosphate kinase: SPAR_K01440.

Pyrimidine ribonucleotide biosynthesis, UMP => UDP/UTP,CDP/CTP (module M00052, complete in this genome)
1) UMP <=> UDP. ATP + UMP <=> ADP + UDP (R00158, EC 2.7.4.14). Catalysed by UMP-CMP kinase: SPAR_K01840.
2) UDP <=> UTP. ATP + UDP <=> ADP + UTP (R00156, EC 2.7.4.6). Catalysed by nucleoside-diphosphate kinase: SPAR_K01440.
3) UTP => CTP. ATP + UTP + Ammonia <=> ADP + Orthophosphate + CTP (R00571, EC 6.3.4.2). Catalysed by CTP synthase: SPAR_B00660, SPAR_J02820. Alternatively: ATP + UTP + L-Glutamine + H2O <=> ADP + Orthophosphate + CTP + L-Glutamate (R00573, EC 6.3.4.2). Catalysed by CTP synthase: SPAR_B00660, SPAR_J02820.
4) CTP <=> CDP. ATP + CDP <=> ADP + CTP (R00570, EC 2.7.4.6). Catalysed by nucleoside-diphosphate kinase: SPAR_K01440.

Deoxyribonucleotide biosynthesis, ADP/GDP/CDP/UDP => dATP/dGTP/dCTP/dUTP (module M00053, complete in this genome)
1) ADP => dADP. dADP + Thioredoxin disulfide + H2O <=> Thioredoxin + ADP (R02017, EC 1.17.4.1). Catalysed by ribonucleoside-diphosphate reductase subunit M1: SPAR_E01450, SPAR_I00980; ribonucleoside-diphosphate reductase subunit M2: SPAR_G03940, SPAR_J01710.
2) dADP => dATP. ATP + dADP <=> ADP + dATP (R01137, EC 2.7.4.6). Catalysed by nucleoside-diphosphate kinase: SPAR_K01440.
3) New starting compound: GDP => dGDP. dGDP + Thioredoxin disulfide + H2O <=> GDP + Thioredoxin (R02019, EC 1.17.4.1). Catalysed by ribonucleoside-diphosphate reductase subunit M1: SPAR_E01450, SPAR_I00980; ribonucleoside-diphosphate reductase subunit M2: SPAR_G03940, SPAR_J01710.
4) dGDP => dGTP. ATP + dGDP <=> ADP + dGTP (R01857, EC 2.7.4.6). Catalysed by nucleoside-diphosphate kinase: SPAR_K01440.
5) New starting compound: CDP => dCDP. dCDP + Thioredoxin disulfide + H2O <=> Thioredoxin + CDP (R02024, EC 1.17.4.1). Catalysed by ribonucleoside-diphosphate reductase subunit M1: SPAR_E01450, SPAR_I00980; ribonucleoside-diphosphate reductase subunit M2: SPAR_G03940, SPAR_J01710.
6) dCDP <=> dCTP. ATP + dCDP <=> ADP + dCTP (R02326, EC 2.7.4.6). Catalysed by nucleoside-diphosphate kinase: SPAR_K01440.
7) New starting compound: UDP => dUDP. Reaction R02018 (SPAR_E01450, SPAR_I00980, SPAR_G03940, SPAR_J01710), as in step 1 of module M00938.
8) dUDP <=> dUTP. Reaction R02331 (SPAR_K01440), as in step 2 of module M00938.

Further reactions
  3-Oxopropanoate => 3-Hydroxypropanoate. 3-Hydroxypropanoate + NADP+ <=> 3-Oxopropanoate + NADPH + H+ (R09289, EC 1.1.1.-). Catalysed by 3-hydroxy acid dehydrogenase / malonic semialdehyde reductase: SPAR_M03420.
  Uracil => UMP. UMP + Diphosphate <=> Uracil + 5-Phospho-alpha-D-ribose 1-diphosphate (R00966, EC 2.4.2.9). Catalysed by uracil phosphoribosyltransferase: SPAR_H01690.
  Uridine => UMP. ATP + Uridine <=> ADP + UMP (R00964, EC 2.7.1.48). Catalysed by uridine kinase: SPAR_D02410, SPAR_N03140.
  Uridine => UMP. UTP + Uridine <=> UDP + UMP (R00967). Catalysed by uridine kinase: SPAR_D02410, SPAR_N03140.
  Uridine => UMP. GTP + Uridine <=> GDP + UMP (R00968, EC 2.7.1.48). Catalysed by uridine kinase: SPAR_D02410, SPAR_N03140.
  Uridine => UMP. ITP + Uridine <=> IDP + UMP (R00970). Catalysed by uridine kinase: SPAR_D02410, SPAR_N03140.
  Uridine => Uracil. Uridine + H2O <=> Uracil + D-Ribose (R01080, EC 3.2.2.3). Catalysed by uridine nucleosidase: SPAR_D05890.
  Uridine => UMP. dGTP + Uridine <=> dGDP + UMP (R01880). Catalysed by uridine kinase: SPAR_D02410, SPAR_N03140.
  Uridine => UMP. dTTP + Uridine <=> dTDP + UMP (R02097). Catalysed by uridine kinase: SPAR_D02410, SPAR_N03140.
  Uridine => UMP. dCTP + Uridine <=> dCDP + UMP (R02327). Catalysed by uridine kinase: SPAR_D02410, SPAR_N03140.
  Uridine => UMP. dUTP + Uridine <=> dUDP + UMP (R02332). Catalysed by uridine kinase: SPAR_D02410, SPAR_N03140.
  UDP => UMP. UDP + H2O <=> UMP + Orthophosphate (R00155, EC 3.6.1.5). Catalysed by Golgi apyrase: SPAR_E00740.
  dUMP => dUDP. ATP + dUMP <=> ADP + dUDP (R02098, EC 2.7.4.9). Catalysed by dTMP kinase: SPAR_J02390.
  dUMP => Deoxyuridine. dUMP + H2O <=> Deoxyuridine + Orthophosphate (R02102, EC 3.1.3.89). Catalysed by 5'-deoxynucleotidase: SPAR_B03380, SPAR_G01440.
  dTMP => Thymidine. dTMP + H2O <=> Thymidine + Orthophosphate (R01569, EC 3.1.3.89). Catalysed by 5'-deoxynucleotidase: SPAR_B03380, SPAR_G01440.
  dTDP => dTMP. dTDP + H2O <=> dTMP + Orthophosphate (R02092, EC 3.6.1.5). Catalysed by Golgi apyrase: SPAR_E00740.
  dTTP => dTDP. dTTP + H2O <=> dTDP + Orthophosphate (R02095, EC 3.6.1.5). Catalysed by Golgi apyrase: SPAR_E00740.
  dTTP => dTMP. dTTP + H2O <=> dTMP + Diphosphate (R11323, EC 3.6.1.-). Catalysed by nucleoside triphosphate pyrophosphatase: SPAR_O02440.
  UTP => UDP. UTP + H2O <=> UDP + Orthophosphate (R00159, EC 3.6.1.5). Catalysed by Golgi apyrase: SPAR_E00740.
  UTP => UMP. UTP + H2O <=> UMP + Diphosphate (R00662, EC 3.6.1.-). Catalysed by nucleoside triphosphate pyrophosphatase: SPAR_O02440.
  CTP => CMP. CTP + H2O <=> CMP + Diphosphate (R00515, EC 3.6.1.-). Catalysed by nucleoside triphosphate pyrophosphatase: SPAR_O02440.
  Cytosine => Uracil. Cytosine + H2O <=> Uracil + Ammonia (R00974, EC 3.5.4.1). Catalysed by cytosine/creatinine deaminase: SPAR_P03190.
  Cytidine => CMP. ATP + Cytidine <=> ADP + CMP (R00513, EC 2.7.1.48). Catalysed by uridine kinase: SPAR_D02410, SPAR_N03140.
  Cytidine => CMP. UTP + Cytidine <=> UDP + CMP (R00516). Catalysed by uridine kinase: SPAR_D02410, SPAR_N03140.
  CMP <=> CDP. ATP + CMP <=> ADP + CDP (R00512, EC 2.7.4.14). Catalysed by UMP-CMP kinase: SPAR_K01840.
  CDP => CMP. CDP + H2O <=> CMP + Orthophosphate (R00514, EC 3.6.1.5). Catalysed by Golgi apyrase: SPAR_E00740.
  dCMP => dUMP. dCMP + H2O <=> dUMP + Ammonia (R01663, EC 3.5.4.12). Catalysed by dCMP deaminase: SPAR_H01860.
  dCMP => Deoxycytidine. dCMP + H2O <=> Deoxycytidine + Orthophosphate (R01664, EC 3.1.3.89). Catalysed by 5'-deoxynucleotidase: SPAR_B03380, SPAR_G01440.
  dCMP <=> dCDP. ATP + dCMP <=> ADP + dCDP (R01665, EC 2.7.4.14). Catalysed by UMP-CMP kinase: SPAR_K01840.
  2'-Deoxy-5-hydroxymethylcytidine-5'-diphosphate => 2'-Deoxy-5-hydroxymethylcytidine-5'-triphosphate. 2'-Deoxy-5-hydroxymethylcytidine-5'-diphosphate + ATP <=> 2'-Deoxy-5-hydroxymethylcytidine-5'-triphosphate + ADP (R00139, EC 2.7.4.6). Catalysed by nucleoside-diphosphate kinase: SPAR_K01440.
  Deoxycytidine => Deoxyuridine. Deoxycytidine + H2O <=> Deoxyuridine + Ammonia (R02485, EC 3.5.4.5). Catalysed by cytidine deaminase: SPAR_L02720.
  Cytidine => CMP. GTP + Cytidine <=> GDP + CMP (R00517, EC 2.7.1.48). Catalysed by uridine kinase: SPAR_D02410, SPAR_N03140.
  Cytidine => CMP. dATP + Cytidine <=> dADP + CMP (R01548). Catalysed by uridine kinase: SPAR_D02410, SPAR_N03140.
  Cytidine => Uridine. Cytidine + H2O <=> Uridine + Ammonia (R01878, EC 3.5.4.5). Catalysed by cytidine deaminase: SPAR_L02720.
  Cytidine => CMP. dGTP + Cytidine <=> dGDP + CMP (R02091). Catalysed by uridine kinase: SPAR_D02410, SPAR_N03140.
  Cytidine => CMP. dCTP + Cytidine <=> dCDP + CMP (R02371). Catalysed by uridine kinase: SPAR_D02410, SPAR_N03140.
  Cytidine => CMP. dUTP + Cytidine <=> dUDP + CMP (R02372). Catalysed by uridine kinase: SPAR_D02410, SPAR_N03140.
  CTP => CDP. CTP + H2O <=> CDP + Orthophosphate (R00569, EC 3.6.1.5). Catalysed by Golgi apyrase: SPAR_E00740.
  5-Methylcytosine => Thymine. 5-Methylcytosine + H2O <=> Thymine + Ammonia (R01411, EC 3.5.4.1). Catalysed by cytosine/creatinine deaminase: SPAR_P03190.

Modules complete in this genome
  De novo pyrimidine biosynthesis, glutamine (+ PRPP) => UMP (M00051)
  Pyrimidine ribonucleotide biosynthesis, UMP => UDP/UTP,CDP/CTP (M00052)
  Deoxyribonucleotide biosynthesis, ADP/GDP/CDP/UDP => dATP/dGTP/dCTP/dUTP (M00053)
  Pyrimidine deoxyribonucleotide biosynthesis, UDP => dTTP (M00938)
